# Protein export - Pseudarthrobacter defluvii
KEGG pathway pdel03060
Organism: Pseudarthrobacter defluvii (Prokaryotes > Bacteria > Actinomycetota > Pseudarthrobacter)
Genes are placed on KEGG's reference pathway by orthology. The organism may not use every step.
Only part of this genome's gene assignments is listed here.
Class: Genetic Information Processing > Folding, sorting and degradation

The protein export is the active transport of proteins from the cytoplasm to the exterior of the cell, or to the periplasmic compartment in Gram-negative bacteria. The sec dependent pathway is the general protein export system that transports newly synthesized proteins into or across the cell membrane. The translocation channel is formed from a conserved trimeric membrane protein complex, called the Sec61/SecY complex. The twin-arginine translocation (Tat) pathway is another protein transport system that transports folded proteins in bacteria, archaea, and chloroplasts. Many Tat systems comprise three functionally different membrane proteins, TatA, TatB, and TatC, but TatA and TatE seem to have overlapping functions, with TatA having by far the more important role.

Genes
- ffs (JCQ34_02660): signal recognition particle 4.5S RNA [K01983]
- secA (JCQ34_12320): preprotein translocase subunit SecA [K03070; EC 7.4.2.8]
- secD (JCQ34_10170): preprotein translocase subunit SecD [K03072]
- secE (JCQ34_13655): preprotein translocase subunit SecE [K03073]
- secF (JCQ34_10165): preprotein translocase subunit SecF [K03074]
- secG (JCQ34_09145): preprotein translocase subunit SecG [K03075]
- secY (JCQ34_13465): preprotein translocase subunit SecY [K03076]
- lepB (JCQ34_11160): signal peptidase I [K03100; EC 3.4.21.89]
- lepB (JCQ34_11165): signal peptidase I [K03100; EC 3.4.21.89]
- lspA (JCQ34_07625): signal peptidase II [K03101; EC 3.4.23.36]
- lspA (JCQ34_19600): signal peptidase II [K03101; EC 3.4.23.36]
- JCQ34_19685: signal peptidase II [K03101; EC 3.4.23.36]
- ffh (JCQ34_11220): signal recognition particle protein [K03106; EC 3.6.5.4]
- ftsY (JCQ34_11245): fused signal recognition particle receptor [K03110]
- tatA (JCQ34_09640): sec-independent protein translocase protein TatA [K03116]
- tatC (JCQ34_09645): sec-independent protein translocase protein TatC [K03118]
- yajC (JCQ34_10175): preprotein translocase subunit YajC [K03210]
- yidC (JCQ34_13900): membrane protein insertase YidC [K03217]
- yidC (JCQ34_19525): membrane protein insertase YidC [K03217]
- JCQ34_14385: signal peptidase I [K13280; EC 3.4.21.89]
